Organism: Plasmodium falciparum

Inferred computationally, by protein orthology, from the curated human pathway; names of forms and residue numbers follow that pathway's proteins.

Steps:

Step 1: Sequestration of Ca2+ to dense tubular network lumen
2 Ca2+ [cytosol] + 2 H+ [platelet dense tubular network lumen] → 2 Ca2+ [platelet dense tubular network lumen] + 2 H+ [cytosol]
Catalysed by: SERCAs [platelet dense tubular network membrane], P-type calcium transporter activity (EC 7.2.2.10)
Where:
  SERCAs = any of ATP2A1 (PF3D7_0106300), ATP2A2 (PF3D7_0106300), ATP2A3 (PF3D7_0106300)
References, PMID: 2953725, 12167852, 2844796, 7702581

Members (1): PF3D7_0106300

These steps make up the pathway: Reduction of cytosolic Ca++ levels
Reactome R-PFA-418359

Part of: Platelet calcium homeostasis

References, PMID: 18308196